Coenzymes and prosthetic groups in Gracilibacillus boraciitolerans JCM 21714
Subsystem of EMBL GEMs Gracilibacillus boraciitolerans JCM 21714, a genome-scale metabolic model of Gracilibacillus boraciitolerans JCM 21714. It holds 4 reactions and 3 genes.
The model file names no subsystems; reactions are grouped by the subsystem or pathway that their identifiers have in BiGG, VMH, KEGG or MetaCyc, so a group may be only a fragment of its pathway.

1. Biotin synthase (BTS_1), EC 2.8.1.6
   Dethiobiotin + 2 Sulfur → Biotin + H+ + Hydrogen sulfide  (cytosol)
   Genes: WP_035725575.1

2. Uroporphyrinogen methyltransferase (UPP3MT_2), EC 2.1.1.107
   2 S-Adenosyl-L-methionine + Uroporphyrinogen III → 2 S-Adenosyl-L-homocysteine + 2 H+ + Dihydrosirohydrochlorin  (cytosol)
   Genes: WP_035725855.1

3. Sirohydrochlorin dehydrogenase  NAD (SHCHD2_1), EC 1.3.1.76
   Nicotinamide adenine dinucleotide + Dihydrosirohydrochlorin → H+ + Nicotinamide adenine dinucleotide - reduced + Sirohydrochlorin  (cytosol)

4. Sirohydrochlorin ferrochetalase (SHCHF_2), EC 4.99.1.4
   Fe2+ + Sirohydrochlorin → 2 H+ + Siroheme  (cytosol)
   Genes: WP_035725852.1